Organism: Desulfomarina profundi. Proteins placed by automatic annotation (unreviewed entries).

Sub-pathway: acetyl-CoA from acetate
Step 1 of 2: acetate kinase (EC 2.7.2.1). Genes: ackA (DGMP_17970, A0A8D5FSV4)
  acetate + ATP = acetyl phosphate + ADP [RHEA:11352]

Pathway: acetyl-CoA biosynthesis (metabolic intermediate biosynthesis) in Desulfomarina profundi.
